Pathway: Ribosome - Mycoplasmopsis arginini
KEGG pathway marg03010
Organism: Mycoplasmopsis arginini (Prokaryotes > Bacteria > Mycoplasmatota > Mycoplasmopsis)
The steps and any description are KEGG's general ones. This genome's genes are matched to them by orthology.
Class: Genetic Information Processing > Translation

Genes
* rrs3 (MARG145_r0012): 16S ribosomal RNA [K01977]
* rrs4 (MARG145_r0016): 16S ribosomal RNA [K01977]
* rrl3 (MARG145_r0010): 23S ribosomal RNA [K01980]
* rrl4 (MARG145_r0014): 23S ribosomal RNA [K01980]
* rrf1 (MARG145_r0018): 5S ribosomal RNA [K01985]
* rrf2 (MARG145_r0020): 5S ribosomal RNA [K01985]
* rpsB (MARG145_0670): 30S ribosomal protein S2 [K02967]
* rpsC (MARG145_0195): 30S ribosomal protein S3 [K02982]
* rpsD (MARG145_0769): 30S ribosomal protein S4 [K02986]
* rpsE (MARG145_0181): 30S ribosomal protein S5 [K02988]
* rpsF (MARG145_0388): 30S ribosomal protein S6 [K02990]
* rpsG (MARG145_0245): 30S ribosomal protein S7 [K02992]
* rpsH (MARG145_0185): 30S ribosomal protein S8 [K02994]
* rpsI (MARG145_0119): 30S ribosomal protein S9 [K02996]
* rpsJ (MARG145_0206): 30S ribosomal protein S10 [K02946]
* rpsK (MARG145_0170): 30S ribosomal protein S11 [K02948]
* rpsL (MARG145_0246): 30S ribosomal protein S12 [K02950]
* rpsM (MARG145_0173): 30S ribosomal protein S13 [K02952]
* rpsO (MARG145_0118): 30S ribosomal protein S15 [K02956]
* rpsR (MARG145_0390): 30S ribosomal protein S18 [K02963]
* rplA (MARG145_0780): 50S ribosomal protein L1 [K02863]
* rplB (MARG145_0198): 50S ribosomal protein L2 [K02886]
* rplC (MARG145_0204): 50S ribosomal protein L3 [K02906]
* rplD (MARG145_0201): 50S ribosomal protein L4 [K02926]
* rplE (MARG145_0187): 50S ribosomal protein L5 [K02931]
* rplF (MARG145_0183): 50S ribosomal protein L6 [K02933]
* rplI (MARG145_0279): 50S ribosomal protein L9 [K02939]
* rplJ (MARG145_0233): 50S ribosomal protein L10 [K02864]
* rplK (MARG145_0778): 50S ribosomal protein L11 [K02867]
* rplL (MARG145_0232): 50S ribosomal protein L7/L12 [K02935]
* rplM (MARG145_0120): 50S ribosomal protein L13 [K02871]
* rplN (MARG145_0191): 50S ribosomal protein L14 [K02874]
* rplO (MARG145_0180): 50S ribosomal protein L15 [K02876]
* rplP (MARG145_0193): 50S ribosomal protein L16 [K02878]
* rplQ (MARG145_0166): 50S ribosomal protein L17 [K02879]
* rplR (MARG145_0182): 50S ribosomal protein L18 [K02881]
* rplS (MARG145_0003): 50S ribosomal protein L19r [K02884]
* rplT (MARG145_0577): 50S ribosomal protein L20 [K02887]
* rplU (MARG145_0222): 50S ribosomal protein L21 [K02888]
* rplV (MARG145_0197): 50S ribosomal protein L22 [K02890]
* rplW (MARG145_0200): 50S ribosomal protein L23 [K02892]
* rplX (MARG145_0188): 50S ribosomal protein L24 [K02895]
